Oxidative phosphorylation in Lautropia mirabilis ATCC 51599

Class: Energy metabolism. Proteins placed by automatic annotation (unreviewed entries).

Member: cytochrome-c oxidase (EC 7.1.1.9). Genes: ccoN (HMPREF0551_0236, E7RUS0)
  4 Fe(II)-[cytochrome c] + O2 + 8 H(+)(in) = 4 Fe(III)-[cytochrome c] + 2 H2O + 4 H(+)(out) [RHEA:11436]
Other members. Genes: ccoP (HMPREF0551_0233, E7RUR7)
